BAG3: predicted functional interactions
Reactome functional interaction network. Organism: Homo sapiens.

BAG3 has a predicted functional interaction (classifier score) with ANXA1 (0.91), ANXA5 (0.91), ATG4B (0.89), BAG1 (0.92), BAG2 (0.88), BCL2 (0.91), DNAJB4 (0.93), GLRX2 (0.91), GPI (0.91), HSBP1 (0.93), HSP90AA1 (0.89), HSP90AB1 (0.90), HSPA1A (0.96), HSPA8 (0.95), HSPB8 (0.94), SEC16A (0.88), SOD1 (0.91), STUB1 (0.93), VDAC1 (0.91), WIPI2 (0.91).